Organism: Pseudoprevotella muciniphila. Proteins placed by automatic annotation (unreviewed entries).

Member: UDP-glucose 4-epimerase (EC 5.1.3.2). Genes: galE (C7Y71_001545, A0A5P8E4I9)
  UDP-alpha-D-glucose = UDP-alpha-D-galactose [RHEA:22168]

Pathway: galactose metabolism (carbohydrate metabolism) in Pseudoprevotella muciniphila.
